Pathway: Glycine, serine and threonine metabolism - Microcebus murinus (gray mouse lemur)
KEGG pathway mmur00260
Organism: Microcebus murinus (gray mouse lemur) (Eukaryotes > Animals > Mammals > Primates)
Genes are placed on KEGG's reference pathway by orthology. The organism may not use every step.
Class: Metabolism > Amino acid metabolism

Serine is derived from 3-phospho-D-glycerate, an intermediate of glycolysis, and glycine is derived from serine. Threonine is an essential amino acid, which animals cannot synthesize. In bacteria and plants, threonine is derived from aspartate.

Serine biosynthesis, glycerate-3P => serine (module M00020, complete in this genome)
1. 3-Phospho-D-glycerate <=> 3-Phosphonooxypyruvate. 3-Phospho-D-glycerate + NAD+ <=> 3-Phosphonooxypyruvate + NADH + H+ (R01513, EC 1.1.1.95). Catalysed by D-3-phosphoglycerate dehydrogenase / 2-oxoglutarate reductase: PHGDH (105869789).
2. 3-Phosphonooxypyruvate <=> O-Phospho-L-serine. O-Phospho-L-serine + 2-Oxoglutarate <=> 3-Phosphonooxypyruvate + L-Glutamate (R04173, EC 2.6.1.52). Catalysed by phosphoserine aminotransferase: PSAT1 (105868713).
3. O-Phospho-L-serine => L-Serine. O-Phospho-L-serine + H2O <=> L-Serine + Orthophosphate (R00582, EC 3.1.3.3). Catalysed by phosphoserine phosphatase: PSPH (105871020).

Betaine biosynthesis, choline => betaine (module M00555, complete in this genome)
1. Choline => Betaine aldehyde. Choline + Acceptor <=> Betaine aldehyde + Reduced acceptor (R01025, EC 1.1.99.1). Catalysed by choline dehydrogenase: CHDH (105875076).
2. Betaine aldehyde => Betaine. Betaine aldehyde + NAD+ + H2O <=> Betaine + NADH + 2 H+ (R02565, EC 1.2.1.8). Catalysed by aldehyde dehydrogenase family 7 member A1: ALDH7A1 (105854886). Alternatively: Betaine aldehyde + NADP+ + H2O <=> Betaine + NADPH + 2 H+ (R02566, EC 1.2.1.8). Catalysed by aldehyde dehydrogenase family 7 member A1: ALDH7A1.

Glycine cleavage system (module M00621, complete in this genome)
1. Glycine + Lipoylprotein <=> [Protein]-S8-aminomethyldihydrolipoyllysine + CO2 (R03425, EC 1.4.4.2). Catalysed by glycine cleavage system P protein (glycine dehydrogenase): GLDC (105856546).
2. [Protein]-S8-aminomethyldihydrolipoyllysine + Tetrahydrofolate <=> Dihydrolipoylprotein + 5,10-Methylenetetrahydrofolate + Ammonia (R04125, EC 2.1.2.10). Catalysed by glycine cleavage system T protein (aminomethyltransferase): AMT (105874959).
3. Dihydrolipoylprotein => Lipoylprotein. Dihydrolipoylprotein + NAD+ <=> Lipoylprotein + NADH + H+ (R03815, EC 1.8.1.4). Catalysed by dihydrolipoyl dehydrogenase: DLD (105860915).
4. From the substrate of step 2: Glycine + Tetrahydrofolate => Ammonia + 5,10-Methylenetetrahydrofolate. Glycine + Tetrahydrofolate + NAD+ <=> 5,10-Methylenetetrahydrofolate + Ammonia + CO2 + NADH + H+ (R01221, EC 1.4.1.27). Catalysed by glycine cleavage system P protein (glycine dehydrogenase): GLDC; dihydrolipoyl dehydrogenase: DLD; glycine cleavage system T protein (aminomethyltransferase): AMT; glycine cleavage system H protein: 105860518, GCSH (105861205), 105862403.

Betaine metabolism, animals, betaine => glycine (module M00974, complete in this genome)
1. Betaine => N,N-Dimethylglycine. Betaine + L-Homocysteine <=> N,N-Dimethylglycine + L-Methionine (R02821, EC 2.1.1.5). Catalysed by betaine-homocysteine S-methyltransferase: BHMT (105872623).
2. N,N-Dimethylglycine => Sarcosine. N,N-Dimethylglycine + Tetrahydrofolate + Electron-transferring flavoprotein <=> Sarcosine + 5,10-Methylenetetrahydrofolate + Reduced electron-transferring flavoprotein (R01565, EC 1.5.8.4). Catalysed by dimethylglycine dehydrogenase: DMGDH (105872621).
3. Sarcosine => Glycine. Sarcosine + Tetrahydrofolate + Electron-transferring flavoprotein <=> Glycine + 5,10-Methylenetetrahydrofolate + Reduced electron-transferring flavoprotein (R00611, EC 1.5.8.3). Catalysed by sarcosine dehydrogenase: SARDH (105880753).

Cysteine biosynthesis, homocysteine + serine => cysteine (module M00338, complete in this genome)
1. L-Serine + L-Homocysteine => L-Cystathionine. L-Serine + L-Homocysteine <=> L-Cystathionine + H2O (R01290, EC 4.2.1.22). Catalysed by cystathionine beta-synthase: CBS (105879116).
2. L-Cystathionine <=> L-Cysteine. L-Cystathionine + H2O <=> L-Cysteine + Ammonia + 2-Oxobutanoate (R01001, EC 4.4.1.1). Catalysed by cystathionine gamma-lyase: 105884227, 105884239, 105884242.

Creatine pathway (module M00047, complete in this genome)
1. L-Arginine => Guanidinoacetate. L-Arginine + Glycine <=> L-Ornithine + Guanidinoacetate (R00565, EC 2.1.4.1). Catalysed by glycine amidinotransferase: GATM (105872561).
2. Guanidinoacetate => Creatine. S-Adenosyl-L-methionine + Guanidinoacetate <=> S-Adenosyl-L-homocysteine + Creatine (R01883, EC 2.1.1.2). Catalysed by guanidinoacetate N-methyltransferase: GAMT (105860790).
3. Creatine => Phosphocreatine. ATP + Creatine <=> ADP + Phosphocreatine (R01881, EC 2.7.3.2). Catalysed by creatine kinase: CKB (105861070), CKMT1A (105872524), CKMT2 (105872642); creatine kinase M-type: CKM (105869533).
4. Phosphocreatine => Creatinine. Phosphocreatine <=> Creatinine + Orthophosphate (R07420). Non-enzymatic.

Further reactions
- Sarcosine => Glycine. Sarcosine + H2O + Oxygen <=> Glycine + Formaldehyde + Hydrogen peroxide (R00610, EC 1.5.3.1). Catalysed by sarcosine oxidase / L-pipecolate oxidase: PIPOX (105857960).
- Glycine <=> L-Serine. 5,10-Methylenetetrahydrofolate + Glycine + H2O <=> Tetrahydrofolate + L-Serine (R00945, EC 2.1.2.1). Catalysed by glycine hydroxymethyltransferase: SHMT1 (105861976), SHMT2 (105877969).
- L-Serine => Pyruvate. L-Serine <=> Pyruvate + Ammonia (R00220, EC 4.3.1.17, 4.3.1.19). Catalysed by L-serine/L-threonine ammonia-lyase: SDSL (105864381), SDS (105864384).
- Glycine => Glyoxylate. Glycine + H2O + Oxygen <=> Glyoxylate + Ammonia + Hydrogen peroxide (R00366, EC 1.4.3.3). Catalysed by D-amino-acid oxidase: DAO (105866990).
- Glycine <=> Sarcosine. S-Adenosyl-L-methionine + Glycine <=> S-Adenosyl-L-homocysteine + Sarcosine (R00367, EC 2.1.1.20). Catalysed by glycine N-methyltransferase: GNMT (105875835).
- Glycine <=> L-2-Amino-3-oxobutanoic acid. Acetyl-CoA + Glycine <=> CoA + L-2-Amino-3-oxobutanoic acid (R00371, EC 2.3.1.29). Catalysed by glycine C-acetyltransferase: GCAT (105858586).
- Aminoacetone => Methylglyoxal. Aminoacetone + H2O + Oxygen <=> Methylglyoxal + Ammonia + Hydrogen peroxide (R02529, EC 1.4.3.21, 1.4.3.4). Catalysed by monoamine oxidase: MAOB (105865457), MAOA (105865458); primary-amine oxidase: AOC3 (105859448), 105859450, AOC2 (105859452).
- Glycine <=> Glyoxylate. Glycine + 2-Oxoglutarate <=> Glyoxylate + L-Glutamate (R00372, EC 2.6.1.44). Catalysed by alanine-glyoxylate transaminase / (R)-3-amino-2-methylpropionate-pyruvate transaminase: AGXT2 (105867781); alanine-glyoxylate transaminase / serine-glyoxylate transaminase / serine-pyruvate transaminase: AGXT (105866433).
- Glycine => 5-Aminolevulinate. Succinyl-CoA + Glycine <=> 5-Aminolevulinate + CoA + CO2 (R00830, EC 2.3.1.37). Catalysed by 5-aminolevulinate synthase: ALAS2 (105862242), ALAS1 (105875039).
- L-Threonine => 2-Oxobutanoate. L-Threonine <=> 2-Oxobutanoate + Ammonia (R00996, EC 4.3.1.19). Catalysed by L-serine/L-threonine ammonia-lyase: SDSL, SDS.
- L-Threonine => L-2-Amino-3-oxobutanoic acid. L-Threonine + NAD+ <=> L-2-Amino-3-oxobutanoic acid + NADH + H+ (R01465, EC 1.1.1.103). Catalysed by threonine 3-dehydrogenase: 105864822.
- L-Serine <=> Hydroxypyruvate. L-Serine + Pyruvate <=> Hydroxypyruvate + L-Alanine (R00585, EC 2.6.1.51). Catalysed by alanine-glyoxylate transaminase / serine-glyoxylate transaminase / serine-pyruvate transaminase: AGXT.
- L-Serine <=> Glycine. L-Serine + Glyoxylate <=> Hydroxypyruvate + Glycine (R00588, EC 2.6.1.45). Catalysed by alanine-glyoxylate transaminase / serine-glyoxylate transaminase / serine-pyruvate transaminase: AGXT.
- L-Serine <=> D-Serine (R00589, EC 5.1.1.18). Catalysed by serine racemase: SRR (105857923).
- L-Serine => L-Cysteine. L-Serine + Hydrogen sulfide <=> L-Cysteine + H2O (R00891, EC 4.2.1.22). Catalysed by cystathionine beta-synthase: CBS.
- D-Glycerate <=> Hydroxypyruvate. D-Glycerate + NAD+ <=> Hydroxypyruvate + NADH + H+ (R01388, EC 1.1.1.81). Catalysed by glyoxylate/hydroxypyruvate reductase: GRHPR (105873817).
- D-Glycerate <=> Hydroxypyruvate. D-Glycerate + NADP+ <=> Hydroxypyruvate + NADPH + H+ (R01392, EC 1.1.1.79, 1.1.1.81). Catalysed by glyoxylate/hydroxypyruvate reductase: GRHPR.
- D-Glycerate => 2-Phospho-D-glycerate. D-Glycerate + ATP <=> 2-Phospho-D-glycerate + ADP (R08572, EC 2.7.1.165). Catalysed by glycerate 2-kinase: GLYCTK (105875042).
- 2-Phospho-D-glycerate <=> 3-Phospho-D-glycerate (R01518, EC 5.4.2.11). Catalysed by 2,3-bisphosphoglycerate-dependent phosphoglycerate mutase: PGAM2 (105858405), PGAM1 (105873112); bisphosphoglycerate/phosphoglycerate mutase: BPGM (105860194).

Compounds on the reference map, across all species
CO2; Ammonia; Pyruvate; Glycine; Glyoxylate; L-Aspartate; L-Serine; L-Tryptophan; L-Cysteine; Tetrahydrofolate; 2-Oxobutanoate; Choline; 5,10-Methylenetetrahydrofolate; Hydroxypyruvate; L-Threonine; 3-Phospho-D-glycerate; Sarcosine; D-Glycerate; L-Homoserine; Creatine; 5-Aminolevulinate; L-Aspartate 4-semialdehyde; Methylglyoxal; Betaine aldehyde; Guanidinoacetate; 2-Phospho-D-glycerate; Betaine; D-Serine; 1,3-Diaminopropane; O-Phospho-L-serine; N,N-Dimethylglycine; O-Phospho-L-homoserine; [Protein]-S8-aminomethyldihydrolipoyllysine; Aminoacetone; Lipoylprotein; L-Cystathionine; Phosphatidylserine; Dihydrolipoylprotein; 4-Phospho-L-aspartate; (R)-1-Aminopropan-2-ol; 3-Phosphonooxypyruvate; L-2,4-Diaminobutanoate; L-2-Amino-3-oxobutanoic acid; L-Allothreonine; Ectoine; N(gamma)-Acetyldiaminobutyrate; 5-Hydroxyectoine; N(alpha)-Acetyl-L-2,4-diaminobutyrate

Modules complete in this genome
- Serine biosynthesis, glycerate-3P => serine (M00020)
- Cysteine biosynthesis, homocysteine + serine => cysteine (M00338)
- Creatine pathway (M00047)
- Betaine biosynthesis, choline => betaine (M00555)
- Glycine cleavage system (M00621)
- Betaine metabolism, animals, betaine => glycine (M00974)

Related pathways
- Glycolysis / Gluconeogenesis; Citrate cycle (TCA cycle); Purine metabolism; Alanine, aspartate and glutamate metabolism; Cysteine and methionine metabolism; Valine, leucine and isoleucine biosynthesis; Arginine and proline metabolism; D-Amino acid metabolism; Glycerophospholipid metabolism; Sphingolipid metabolism; Pyruvate metabolism; Glyoxylate and dicarboxylate metabolism; Propanoate metabolism; Porphyrin metabolism; Sulfur metabolism
